A KEGG organism pathway
Organism: Brenneria goodwinii (Prokaryotes > Bacteria > Enterobacteria > Brenneria)
Genes are placed on KEGG's reference pathway by orthology. The organism may not use every step.
Only part of this genome's gene assignments is listed here.

Reactions:
  3-[(3aS,4S,5R,7aS)-5-Hydroxy-7a-methyl-1-oxooctahydro-1H-inden-4-yl]-3-oxopropanoyl-CoA => Acetyl-CoA + (3aS,4S,5R,7aS)-5-Hydroxy-7a-methyl-1-oxooctahydro-1H-indene-4-carboxyl-CoA. 3-[(3aS,4S,5R,7aS)-5-Hydroxy-7a-methyl-1-oxooctahydro-1H-inden-4-yl]-3-oxopropanoyl-CoA + CoA <=> (3aS,4S,5R,7aS)-5-Hydroxy-7a-methyl-1-oxooctahydro-1H-indene-4-carboxyl-CoA + Acetyl-CoA (R13479, EC 2.3.1.16). Catalysed by acetyl-CoA acyltransferase: AWC36_10230.
  9-Carboxy-6-methyl-3,7-dioxononanoyl-CoA => Acetyl-CoA + 7-Carboxy-4-methyl-5-oxoheptanoyl-CoA. 9-Carboxy-6-methyl-3,7-dioxononanoyl-CoA + CoA <=> 7-Carboxy-4-methyl-5-oxoheptanoyl-CoA + Acetyl-CoA (R13483, EC 2.3.1.16). Catalysed by acetyl-CoA acyltransferase: AWC36_10230.
  3,24-Dioxocholest-4-en-26-oyl-CoA => Propanoyl-CoA + 3-Oxochol-4-en-24-oyl-CoA. 3,24-Dioxocholest-4-en-26-oyl-CoA + CoA <=> 3-Oxochol-4-en-24-oyl-CoA + Propanoyl-CoA (R13467, EC 2.3.1.16). Catalysed by acetyl-CoA acyltransferase: AWC36_10230.
  3,22-Dioxochol-4-en-24-oyl-CoA => Acetyl-CoA + 3-Oxopregnene-20-carboxyl-CoA. 3,22-Dioxochol-4-en-24-oyl-CoA + CoA <=> 3-Oxopregnene-20-carboxyl-CoA + Acetyl-CoA (R13471, EC 2.3.1.16). Catalysed by acetyl-CoA acyltransferase: AWC36_10230.

This pathway is Steroid degradation - Brenneria goodwinii.
KEGG pathway bgj00984
Class: Metabolism > Xenobiotics biodegradation and metabolism
